Tetrahydrofolate interconversion in Hoylesella timonensis CRIS 5C-B1

Class: One-carbon metabolism. Proteins placed by automatic annotation (unreviewed entries).

Member: glycine hydroxymethyltransferase (EC 2.1.2.1). Genes: glyA (HMPREF9019_0759, D1VWB6)
  (6R)-5,10-methylene-5,6,7,8-tetrahydrofolate + glycine + H2O = (6S)-5,6,7,8-tetrahydrofolate + L-serine [RHEA:15481]
Member: formate--tetrahydrofolate ligase (EC 6.3.4.3). Genes: fhs (HMPREF9019_0453, D1VZ68)
  (6S)-5,6,7,8-tetrahydrofolate + formate + ATP = (6R)-10-formyltetrahydrofolate + ADP + phosphate [RHEA:20221]
Member: methylenetetrahydrofolate dehydrogenase (NADP(+)) (EC 1.5.1.5); methenyltetrahydrofolate cyclohydrolase (EC 3.5.4.9). Genes: folD (HMPREF9019_0324, D1W2C7)
  (6R)-5,10-methylene-5,6,7,8-tetrahydrofolate + NADP(+) = (6R)-5,10-methenyltetrahydrofolate + NADPH [RHEA:22812]
  (6R)-5,10-methenyltetrahydrofolate + H2O = (6R)-10-formyltetrahydrofolate + H(+) [RHEA:23700]
